Protein export - Roseburia rectibacter
KEGG pathway rrk03060
Organism: Roseburia rectibacter (Prokaryotes > Bacteria > Clostridia > Roseburia)
Projected from a reference pathway through KEGG orthologs, so not all of it need apply to this organism.
Class: Genetic Information Processing > Folding, sorting and degradation

## Genes
  secY (H8S51_002940): preprotein translocase subunit SecY [K03076]
  secE (H8S51_002510): preprotein translocase subunit SecE [K03073]
  secG (H8S51_006500): preprotein translocase subunit SecG [K03075]
  secD (H8S51_014815): protein translocase subunit SecD [K12257]
  yajC (H8S51_012860): preprotein translocase subunit YajC [K03210]
  secA (H8S51_002830): preprotein translocase subunit SecA [K03070; EC 7.4.2.8]
  ffh (H8S51_006185): signal recognition particle protein [K03106; EC 3.6.5.4]
  ffs (H8S51_000060): signal recognition particle sRNA large type [K01983]
  ftsY (H8S51_006165): signal recognition particle-docking protein FtsY [K03110]
  lepB (H8S51_013220): signal peptidase I [K03100; EC 3.4.21.89]
  lepB (H8S51_013230): signal peptidase I [K03100; EC 3.4.21.89]
  lepB (H8S51_017285): signal peptidase I [K03100; EC 3.4.21.89]
  H8S51_005065: signal peptidase II [K03101; EC 3.4.23.36]
  lspA (H8S51_010175): signal peptidase II [K03101; EC 3.4.23.36]
  H8S51_008550: S24/S26 family peptidase [K13280; EC 3.4.21.89]
